# Cytoskeleton organisation > actin and tubulin folding > CCT chaperonin folding complex > subunit gamma (CCT3)

Organism: Marchantia polymorpha
Source: MapMan bin assignment (PLAZA 5.0)

Genes assigned to this bin (1):
- Mapoly0009s0121

Identifier: 20.3.1.3
Parent bin: Cytoskeleton organisation > actin and tubulin folding > CCT chaperonin folding complex
